Bacterial secretion system - Variibacter gotjawalensis
KEGG pathway vgo03070
Organism: Variibacter gotjawalensis (Prokaryotes > Bacteria > Alphaproteobacteria > Variibacter)
Projected from a reference pathway through KEGG orthologs, so not all of it need apply to this organism.
Class: Environmental Information Processing > Membrane transport

Genes:
* bepC (GJW-30_1_02861): outer membrane efflux protein BepC precursor [K12340]
* GJW-30_1_02896: preprotein translocase subunit SecD [K03072]
* GJW-30_1_02897: preprotein translocase subunit SecF [K03074]
* GJW-30_1_03628: preprotein translocase subunit SecE [K03073]
* secG (GJW-30_1_02838): protein-export membrane protein SecG [K03075]
* GJW-30_1_03583: preprotein translocase subunit SecY [K03076]
* GJW-30_1_03584: preprotein translocase subunit SecY [K03076]
* GJW-30_1_02895: preprotein translocase subunit YajC [K03210]
* yidC (GJW-30_1_00217): membrane protein insertase YidC [K03217]
* GJW-30_1_00857: preprotein translocase subunit SecA [K03070; EC 7.4.2.8]
* ftsY (GJW-30_1_01508): signal recognition particle receptor FtsY [K03110]
* secB (GJW-30_1_00756): protein-export protein SecB [K03071]
* ffh (GJW-30_1_01274): signal recognition particle protein [K03106; EC 3.6.5.4]
* tatA (GJW-30_1_02886): Sec-independent protein translocase protein TatA [K03116]
* tatB (GJW-30_1_02887): Sec-independent protein translocase protein TatB [K03117]
* tatC (GJW-30_1_02888): Sec-independent protein translocase protein TatC [K03118]
